Pyridoxal 5'-phosphate biosynthesis in Methanocalculus chunghsingensis

Class: Cofactor biosynthesis. Proteins placed by automatic annotation (unreviewed entries).

Member: pyridoxal 5'-phosphate synthase (glutamine hydrolyzing) (EC 4.3.3.6). Genes: pdxS (RJ53_06085, A0A8J7W689)
  aldehydo-D-ribose 5-phosphate + D-glyceraldehyde 3-phosphate + L-glutamine = pyridoxal 5'-phosphate + L-glutamate + phosphate + 3 H2O + H(+) [RHEA:31507]
Member: pyridoxal 5'-phosphate synthase (glutamine hydrolyzing) (EC 4.3.3.6); glutaminase (EC 3.5.1.2). Genes: pdxT (RJ53_06080, A0A8J7W9G7)
  aldehydo-D-ribose 5-phosphate + D-glyceraldehyde 3-phosphate + L-glutamine = pyridoxal 5'-phosphate + L-glutamate + phosphate + 3 H2O + H(+) [RHEA:31507]
  L-glutamine + H2O = L-glutamate + NH4(+) [RHEA:15889]
